Inositol phosphate metabolism - Citromicrobium sp. JL477
KEGG pathway cij00562
Organism: Citromicrobium sp. JL477 (Prokaryotes > Bacteria > Alphaproteobacteria > Citromicrobium)
Genes are placed on KEGG's reference pathway by orthology. The organism may not use every step.
Only part of this genome's gene assignments is listed here.
Class: Metabolism > Carbohydrate metabolism

Reactions:
3-Oxopropanoate => Acetyl-CoA. 3-Oxopropanoate + CoA + NAD+ <=> Acetyl-CoA + CO2 + NADH + H+ (R00705, EC 1.2.1.18, 1.2.1.27). Catalysed by malonate-semialdehyde dehydrogenase (acetylating) / methylmalonate-semialdehyde dehydrogenase: WG74_04235.
3-Oxopropanoate => Acetyl-CoA. 3-Oxopropanoate + CoA + NADP+ <=> Acetyl-CoA + CO2 + NADPH + H+ (R00706, EC 1.2.1.18). Catalysed by malonate-semialdehyde dehydrogenase (acetylating) / methylmalonate-semialdehyde dehydrogenase: WG74_04235.
Glycerone phosphate => D-Glyceraldehyde 3-phosphate. D-Glyceraldehyde 3-phosphate <=> Glycerone phosphate (R01015, EC 5.3.1.1). Catalysed by triosephosphate isomerase (TIM): WG74_10735.
Phytic acid => D-myo-Inositol 1,2,4,5,6-pentakisphosphate. Phytic acid + H2O <=> D-myo-Inositol 1,2,4,5,6-pentakisphosphate + Orthophosphate (R03371, EC 3.1.3.8). Catalysed by 3-phytase: WG74_07755.
